Organism: Solanum tuberosum
Source: MapMan bin assignment (PLAZA 5.0)

Genes assigned to this bin (1):
- LOC102588688 (50S ribosomal protein L15)

MapMan bin: Protein biosynthesis > organelle machinery > mitochondrial ribosome > large ribosomal subunit proteome > component mtRPL15
Identifier: 17.7.1.1.14
Parent bin: Protein biosynthesis > organelle machinery > mitochondrial ribosome > large ribosomal subunit proteome
